L-serine biosynthesis in Collinsella stercoris DSM 13279

Class: Amino-acid biosynthesis. Proteins placed by automatic annotation (unreviewed entries).

Sub-pathway: L-serine from 3-phospho-D-glycerate
Step 1 of 3: phosphoglycerate dehydrogenase (EC 1.1.1.95); 2-oxoglutarate reductase (EC 1.1.1.399). Genes: pdxB (COLSTE_00781, B6G9P0)
  (2R)-3-phosphoglycerate + NAD(+) = 3-phosphooxypyruvate + NADH + H(+) [RHEA:12641]
  (R)-2-hydroxyglutarate + NAD(+) = 2-oxoglutarate + NADH + H(+) [RHEA:49612]
Step 2 of 3: phosphoserine transaminase (EC 2.6.1.52). Genes: serC (COLSTE_00782, B6G9P1)
  O-phospho-L-serine + 2-oxoglutarate = 3-phosphooxypyruvate + L-glutamate [RHEA:14329]
  4-(phosphooxy)-L-threonine + 2-oxoglutarate = (R)-3-hydroxy-2-oxo-4-phosphooxybutanoate + L-glutamate [RHEA:16573]
